Organism: Davidia involucrata
Source: MapMan bin assignment (PLAZA 5.0)

Genes assigned to this bin (1):
- Dinv16155

MapMan bin: Cell cycle organisation > DNA replication > initiation > GINS DNA replication fork maintenance complex > component PSF3
Identifier: 13.2.2.5.3
Parent bin: Cell cycle organisation > DNA replication > initiation > GINS DNA replication fork maintenance complex
